A KEGG organism pathway
Organism: Candidatus Nitronauta litoralis (Prokaryotes > Bacteria > Nitrospinota > Nitronauta)
Derived from the reference map by orthology, which does not show that the pathway is active here.
Only part of this genome's gene assignments is listed here.

Reaction sequence 1
1) Glycine + Lipoylprotein <=> [Protein]-S8-aminomethyldihydrolipoyllysine + CO2 (R03425, EC 1.4.4.2). Catalysed by glycine cleavage system P protein (glycine dehydrogenase) subunit 1: G3M70_10290; glycine cleavage system P protein (glycine dehydrogenase) subunit 2: G3M70_12815.
2) [Protein]-S8-aminomethyldihydrolipoyllysine + Tetrahydrofolate <=> Dihydrolipoylprotein + 5,10-Methylenetetrahydrofolate + Ammonia (R04125, EC 2.1.2.10). Catalysed by glycine cleavage system T protein (aminomethyltransferase): gcvT (G3M70_10280).
3) Dihydrolipoylprotein <=> Lipoylprotein. Dihydrolipoylprotein + NAD+ <=> Lipoylprotein + NADH + H+ (R03815, EC 1.8.1.4). Catalysed by dihydrolipoyl dehydrogenase: lpdA (G3M70_15785), G3M70_16790.
4) From the substrate of step 2: Glycine + Tetrahydrofolate => Ammonia + 5,10-Methylenetetrahydrofolate. Glycine + Tetrahydrofolate + NAD+ <=> 5,10-Methylenetetrahydrofolate + Ammonia + CO2 + NADH + H+ (R01221, EC 1.4.1.27). Catalysed by glycine cleavage system P protein (glycine dehydrogenase) subunit 1: G3M70_10290; glycine cleavage system P protein (glycine dehydrogenase) subunit 2: G3M70_12815; dihydrolipoyl dehydrogenase: lpdA, G3M70_16790; glycine cleavage system T protein (aminomethyltransferase): gcvT; glycine cleavage system H protein: gcvH (G3M70_10285).

Reaction sequence 2 (genes listed for only part of it)
1) Octanoyl-[acp] => [Lipoyl-carrier protein E2]-N6-octanoyl-L-lysine. Reaction R12427.
2) [Lipoyl-carrier protein E2]-N6-octanoyl-L-lysine => Enzyme N6-(dihydrolipoyl)lysine. [Lipoyl-carrier protein E2]-N6-octanoyl-L-lysine + [Fe-S] cluster scaffold protein carrying a [4Fe-4S]2+ cluster + 2 S-Adenosyl-L-methionine + 2 Reduced [2Fe-2S] ferredoxin + 8 H+ <=> Enzyme N6-(dihydrolipoyl)lysine + [Fe-S] cluster scaffold protein + 2 Hydrogen sulfide + 4 Fe2+ + 2 L-Methionine + 2 5'-Deoxyadenosine + 2 Oxidized [2Fe-2S] ferredoxin (R12423, EC 2.8.1.8). Catalysed by lipoyl synthase: lipA (G3M70_16885).
3) From the substrate of step 1: Octanoyl-[acp] => [Glycine cleavage system H]-N6-octanoyl-L-lysine. Octanoyl-[acp] + Glycine cleavage system H <=> [Glycine cleavage system H]-N6-octanoyl-L-lysine + Acyl-carrier protein (R12428, EC 2.3.1.181). Catalysed by lipoyl(octanoyl) transferase: G3M70_01025.
4) [Glycine cleavage system H]-N6-octanoyl-L-lysine => Dihydrolipoylprotein. [Glycine cleavage system H]-N6-octanoyl-L-lysine + [Fe-S] cluster scaffold protein carrying a [4Fe-4S]2+ cluster + 2 S-Adenosyl-L-methionine + 2 Reduced [2Fe-2S] ferredoxin + 8 H+ <=> Dihydrolipoylprotein + [Fe-S] cluster scaffold protein + 2 Hydrogen sulfide + 4 Fe2+ + 2 L-Methionine + 2 5'-Deoxyadenosine + 2 Oxidized [2Fe-2S] ferredoxin (R12424, EC 2.8.1.8). Catalysed by lipoyl synthase: lipA.

Further reactions
  Enzyme N6-(dihydrolipoyl)lysine <=> Enzyme N6-(lipoyl)lysine. Enzyme N6-(dihydrolipoyl)lysine + NAD+ <=> Enzyme N6-(lipoyl)lysine + NADH + H+ (R07618, EC 1.8.1.4). Catalysed by dihydrolipoyl dehydrogenase: lpdA, G3M70_16790.

The pathway described above: Lipoic acid metabolism - Candidatus Nitronauta litoralis
KEGG pathway nli00785
Class: Metabolism > Metabolism of cofactors and vitamins

Modules complete in this genome
  Glycine cleavage system (M00621)
  Pyruvate oxidation, pyruvate => acetyl-CoA (M00307)
